hydroxyprolinemia
Mus musculus, Rat Genome Database disease ontology annotations

An amino acid metabolic disorder that is characterized by elevated hydroxyproline levels, caused by a deficiency of the hydroxyproline oxidase enzyme resulting in deficient degradation of hydroxyproline, and that has material basis in homozygous or compound heterozygous mutation in the proline dehydrogenase-2 (PRODH2) gene on chromosome 19q13.

Identifier: DOID:0051100
Synonyms: 4-Hydroxy-L-Proline Oxidase Deficiency
Parent terms: is a autosomal recessive disease; is a amino acid metabolic disorder
Evidence codes: ISO sequence orthology

Genes annotated directly (1):
- Prodh2 (proline dehydrogenase (oxidase) 2): ISO from ClinVar; ISO from OMIM
